Cofactor and Prosthetic Group Biosynthesis in Varibaculum timonense Marseille P3369
Subsystem of EMBL GEMs Varibaculum timonense Marseille P3369, a genome-scale metabolic model of Varibaculum timonense Marseille P3369. It holds 70 reactions and 42 genes.
The model file names no subsystems; reactions are grouped by the subsystem or pathway that their identifiers have in BiGG, VMH, KEGG or MetaCyc, so a group may be only a fragment of its pathway.

- 4-amino-4-deoxychorismate -> 4-Aminobenzoate + H+ + Pyruvate in the cytosol. 4-aminobenzoate synthase (EC 4.1.3.38), encoded by WP_080914053.1.
- Glyceraldehyde 3-phosphate + H+ + Pyruvate -> CO2 + 1-deoxy-D-xylulose 5-phosphate in the cytosol. 1-deoxy-D-xylulose 5-phosphate synthase (EC 2.2.1.7), no gene assigned.
- 1-deoxy-D-xylulose 5-phosphate + H+ + NADPH -> 2-C-methyl-D-erythritol 4-phosphate + NADP+ in the cytosol. 1-deoxy-D-xylulose reductoisomerase (EC 1.1.1.267), no gene assigned.
- 2-C-methyl-D-erythritol 4-phosphate + CTP + H+ -> 4-(cytidine 5'-diphospho)-2-C-methyl-D-erythritol + Diphosphate in the cytosol. 2-C-methyl-D-erythritol 4-phosphate cytidylyltransferase (EC 2.7.7.60), encoded by WP_080912589.1.
- 4-(cytidine 5'-diphospho)-2-C-methyl-D-erythritol + ATP -> 2-phospho-4-(cytidine 5'-diphospho)-2-C-methyl-D-erythritol + ADP + H+ in the cytosol. 4-(cytidine 5'-diphospho)-2-C-methyl-D-erythritol kinase (EC 2.7.1.148), encoded by WP_080913176.1.
- 2-phospho-4-(cytidine 5'-diphospho)-2-C-methyl-D-erythritol -> 2-C-methyl-D-erythritol 2,4-cyclodiphosphate + CMP in the cytosol. 2-C-methyl-D-erythritol 2,4-cyclodiphosphate synthase (EC 4.6.1.12), encoded by WP_080912590.1.
- 2-C-methyl-D-erythritol 2,4-cyclodiphosphate + NADH -> 1-hydroxy-2-methyl-2-(E)-butenyl 4-diphosphate + H2O + NAD+ in the cytosol. 2C-methyl-D-erythritol 2,4 cyclodiphosphate dehydratase, encoded by WP_080914213.1.
- H+ + 1-hydroxy-2-methyl-2-(E)-butenyl 4-diphosphate + NADH -> Dimethylallyl diphosphate + H2O + NAD+ in the cytosol. 1-hydroxy-2-methyl-2-(E)-butenyl 4-diphosphate reductase (dmpp) (EC 1.17.1.2), encoded by WP_080914178.1.
- Dimethylallyl diphosphate + Isopentenyl diphosphate -> Geranyl diphosphate + Diphosphate in the cytosol. Dimethylallyltranstransferase (EC 2.5.1.1), encoded by WP_080914474.1.
- Geranyl diphosphate + Isopentenyl diphosphate -> Farnesyl diphosphate + Diphosphate in the cytosol. Geranyltranstransferase (EC 2.5.1.10), encoded by WP_080914474.1.
- Farnesyl diphosphate + 5 Isopentenyl diphosphate -> All-trans-Octaprenyl diphosphate + 5 Diphosphate in the cytosol. Octaprenyl pyrophosphate synthase (EC 2.5.1.90), no gene assigned.
- 1,4-Dihydroxy-2-naphthoate + H+ + All-trans-Octaprenyl diphosphate -> 2-Demethylmenaquinol 8 + CO2 + Diphosphate in the cytosol. 1,4-dihydroxy-2-naphthoate octaprenyltransferase (EC 2.5.1.74), no gene assigned.
- 2-Demethylmenaquinol 8 + S-Adenosyl-L-methionine -> S-Adenosyl-L-homocysteine + H+ + Menaquinol 8 in the cytosol. S-adenosylmethione:2-demthylmenaquinole methyltransferase (menaquinone 8) (EC 2.1.1.163), encoded by WP_080912861.1.
- Farnesyl diphosphate + 8 Isopentenyl diphosphate -> 8 Diphosphate + Undecaprenyl diphosphate in the cytosol. Undecaprenyl diphosphate synthase (EC 2.5.1, 2.5.1.31, 2.5.1.), encoded by WP_080913128.1 or WP_080914480.1.
- Isopentenyl diphosphate <-> Dimethylallyl diphosphate in the cytosol. Isopentenyl-diphosphate D-isomerase (EC 5.3.3.2), encoded by WP_080912337.1.
- H+ + 1-hydroxy-2-methyl-2-(E)-butenyl 4-diphosphate + NADH -> H2O + Isopentenyl diphosphate + NAD+ in the cytosol. 1-hydroxy-2-methyl-2-(E)-butenyl 4-diphosphate reductase (ipdp) (EC 1.17.1.2), encoded by WP_080914178.1.
- 1-deoxy-D-xylulose 5-phosphate + NAD+ + O-Phospho-4-hydroxy-L-threonine -> CO2 + H+ + 2 H2O + NADH + Pyridoxine 5'-phosphate + Phosphate in the cytosol. Pyridoxine 5'-phosphate synthase, no gene assigned.
- H2O + Pyridoxine 5'-phosphate -> Phosphate + Pyridoxine in the cytosol. Pyridoxine 5-phosphate phosphatase (EC 3.1.3.74), encoded by WP_080912772.1 or WP_080913352.1.
- ATP + L-Cysteine + 1-deoxy-D-xylulose 5-phosphate + L-Tyrosine -> 4-Methyl-5-(2-phosphoethyl)-thiazole + L-Alanine + AMP + CO2 + H+ + H2O + Diphosphate + 4-Hydroxy-benzyl alcohol in the cytosol. Thiazole phosphate synthesis, encoded by WP_080912123.1 and WP_080913989.1.
- 2-Methyl-4-amino-5-hydroxymethylpyrimidine diphosphate + 4-Methyl-5-(2-phosphoethyl)-thiazole + H+ -> Diphosphate + Thiamin monophosphate in the cytosol. Thiamine-phosphate diphosphorylase (EC 2.5.1.3), encoded by WP_080913850.1.
- ATP + Thiamin monophosphate -> ADP + Thiamine diphosphate in the cytosol. Thiamine-phosphate kinase (EC 2.7.4.16), no gene assigned.
- 5-amino-1-(5-phospho-D-ribosyl)imidazole + H2O + NAD+ -> 4-Amino-2-methyl-5-phosphomethylpyrimidine + 2 Formate + 3 H+ + NADH in the cytosol. 4-amino-2-methyl-5-phosphomethylpyrimidine synthetase, encoded by WP_080914235.1.
- 4-Amino-2-methyl-5-phosphomethylpyrimidine + ATP -> 2-Methyl-4-amino-5-hydroxymethylpyrimidine diphosphate + ADP in the cytosol. Phosphomethylpyrimidine kinase (EC 2.7.4.7), encoded by WP_080913852.1.
- L-Aspartate + Ubiquinone-8 -> H+ + Iminoaspartate + Ubiquinol-8 in the cytosol. L-aspartate oxidase, no gene assigned.
- Dihydroxyacetone phosphate + Iminoaspartate -> 2 H2O + Phosphate + Quinolinate in the cytosol. Quinolinate synthase (EC 2.5.1.72), encoded by WP_080913056.1.
- 2 H+ + 5-Phospho-alpha-D-ribose 1-diphosphate + Quinolinate -> CO2 + Nicotinate D-ribonucleotide + Diphosphate in the cytosol. Nicotinate-nucleotide diphosphorylase (carboxylating) (EC 2.4.2.19), encoded by WP_080913058.1.
- Dethiobiotin + 2 Sulfur <-> Biotin + Hydrogen sulfide in the cytosol. Biotin synthase (EC 2.8.1.6), no gene assigned.
- ATP + Dihydropteroate + L-Glutamate -> ADP + 7,8-Dihydrofolate + H+ + Phosphate in the cytosol. Dihydrofolate synthase (EC 6.3.2.17), encoded by WP_080912944.1.
- 7,8-Dihydrofolate + H+ + NADPH <-> NADP+ + 5,6,7,8-Tetrahydrofolate in the cytosol. Dihydrofolate reductase (EC 1.5.1.3), encoded by WP_080912436.1.
- D-Erythrose 4-phosphate + H2O + NAD+ <-> 4-Phospho-D-erythronate + 2 H+ + NADH in the cytosol. Erythrose 4-phosphate dehydrogenase (EC 1.2.1.72), encoded by WP_080912786.1.
- 4-Phospho-D-erythronate + NAD+ <-> H+ + NADH + 2-Oxo-3-hydroxy-4-phosphobutanoate in the cytosol. Erythronate 4-phosphate (4per) dehydrogenase (EC 1.1.1.290), no gene assigned.
- L-Glutamate + 2-Oxo-3-hydroxy-4-phosphobutanoate <-> 2-Oxoglutarate + O-Phospho-4-hydroxy-L-threonine in the cytosol. O-Phospho-4-hydroxy-L-threonine:2-oxoglutarate aminotransferase (EC 2.6.1.52), no gene assigned.
- H2O + O-Phospho-4-hydroxy-L-threonine -> 4-Hydroxy-L-threonine + Phosphate in the cytosol. 4-Hydroxy-L-threonine synthase (EC 4.2.3.1), encoded by WP_080913091.1.
- 4-Hydroxy-L-threonine + ATP -> ADP + H+ + O-Phospho-4-hydroxy-L-threonine in the cytosol. 4-Hydroxy-L-threonine kinase (EC 2.7.1), no gene assigned.
- Oxidized glutathione + H+ + NADPH <-> 2 Reduced glutathione + NADP+ in the cytosol. Glutathione oxidoreductase (EC 1.8.1.7), no gene assigned.
- Reduced glutathione + H2O -> Cys-Gly + L-Glutamate in the periplasm. Glutathione hydralase (periplasmic) (EC 3.4.19, 3.4.19.13), encoded by WP_080914410.1.
- GTP + H2O -> 2-Amino-4-hydroxy-6-(erythro-1,2,3-trihydroxypropyl)dihydropteridine triphosphate + Formate + H+ in the cytosol. GTP cyclohydrolase I (EC 3.5.4.16), no gene assigned.
- 2-Amino-4-hydroxy-6-(erythro-1,2,3-trihydroxypropyl)dihydropteridine triphosphate + H2O -> Dihydroneopterin monophosphate + H+ + Diphosphate in the cytosol. Dihydroneopterin triphosphate pyrophosphatase (EC 3.6.1.67), encoded by WP_080912327.1 or WP_080913640.1.
- Dihydroneopterin monophosphate + H2O -> Dihydroneopterin + Phosphate in the cytosol. Dihydroneopterin monophosphate dephosphorylase (EC 3.6.1.-), encoded by WP_080912327.1 or WP_080913640.1.
- ATP + GTP -> AMP + Guanosine 3'-diphosphate 5'-triphosphate + H+ in the cytosol. GTP diphosphokinase (EC 2.7.6.5), encoded by WP_080913983.1.
- Guanosine 3'-diphosphate 5'-triphosphate + H2O -> GTP + Diphosphate in the cytosol. Guanosine 3'-diphosphate 5'-triphosphate 3'-diphosphatase (EC 3.1.7.2), no gene assigned.
- 4-Amino-5-hydroxymethyl-2-methylpyrimidine + ATP -> 4-Amino-2-methyl-5-phosphomethylpyrimidine + ADP + H+ in the cytosol. Hydroxymethylpyrimidine kinase (ATP) (EC 2.7.1.49), encoded by WP_080913852.1.
- 3-Methyl-2-oxobutanoate + H2O + 5,10-Methylenetetrahydrofolate -> 2-Dehydropantoate + 5,6,7,8-Tetrahydrofolate in the cytosol. 3-methyl-2-oxobutanoate hydroxymethyltransferase (EC 2.1.2.11), no gene assigned.
- 2-Dehydropantoate + H+ + NADPH -> NADP+ + (R)-Pantoate in the cytosol. 2-dehydropantoate 2-reductase (EC 1.1.1.169), encoded by WP_080913076.1.
- Beta-Alanine + ATP + (R)-Pantoate -> AMP + H+ + (R)-Pantothenate + Diphosphate in the cytosol. Pantothenate synthase (EC 6.3.2.1), no gene assigned.
- ATP + (R)-Pantothenate -> D-4'-Phosphopantothenate + ADP + H+ in the cytosol. Pantothenate kinase (EC 2.7.1.33), encoded by WP_080912527.1 or WP_080914056.1.
- D-4'-Phosphopantothenate + CTP + L-Cysteine -> N-((R)-4-Phosphopantothenoyl)-L-cysteine + CMP + H+ + Diphosphate in the cytosol. Phosphopantothenate-cysteine ligase (EC 6.3.2.5), encoded by WP_080914013.1.
- N-((R)-4-Phosphopantothenoyl)-L-cysteine + H+ -> CO2 + Pantetheine 4'-phosphate in the cytosol. Phosphopantothenoylcysteine decarboxylase (EC 4.1.1.36), encoded by WP_080914013.1.
- ATP + H+ + Pantetheine 4'-phosphate -> Dephospho-CoA + Diphosphate in the cytosol. Pantetheine-phosphate adenylyltransferase (EC 2.7.7.3), encoded by WP_080912357.1.
- ATP + Dephospho-CoA -> ADP + CoA + H+ in the cytosol. Dephospho-CoA kinase (EC 2.7.1.24), encoded by WP_080912097.1.
- H2O + NAD+ -> AMP + 2 H+ + NMN in the cytosol. NAD diphosphatase (EC 3.6.1.9), encoded by WP_080913737.1.
- ATP + H+ + NMN -> NAD+ + Diphosphate in the cytosol. Nicotinamide-nucleotide adenylyltransferase (EC 2.7.7.18), encoded by WP_080912059.1.
- ATP + NAD+ -> ADP + H+ + NADP+ in the cytosol. NAD kinase (EC 2.7.1.23), encoded by WP_080911957.1.
- ATP + Deamino-NAD+ + Ammonium -> AMP + H+ + NAD+ + Diphosphate in the cytosol. NAD synthase (nh3) (EC 6.3.1.5), encoded by WP_080914302.1.
- H2O + Nicotinamide -> Nicotinate + Ammonium in the cytosol. Nicotinamidase (EC 3.5.1.19), no gene assigned.
- O-Succinylbenzoyl-CoA -> CoA + 1,4-Dihydroxy-2-naphthoate in the cytosol. Naphthoate synthase (EC 4.1.3.36), no gene assigned.
- ATP + Riboflavin -> ADP + FMN + H+ in the cytosol. Riboflavin kinase (EC 2.7.1.26), encoded by WP_080914205.1.
- ATP + FMN + H+ -> FAD + Diphosphate in the cytosol. FMN adenylyltransferase (EC 2.7.7.2), encoded by WP_080914205.1.
- FMN + H+ + NADPH -> Reduced FMN + NADP+ in the cytosol. FMN reductase (EC 1.5.1.39), no gene assigned.
- 5'-Deoxyadenosine + H2O -> 5'-deoxyribose + Adenine in the cytosol. 5'-deoxyadenosine nuclosidase, no gene assigned.
- [2Fe-2S] iron-sulfur cluster + S-Adenosyl-L-methionine + Dethiobiotin -> [2Fe-1S] desulfurated iron-sulfur cluster + Biotin + 5'-Deoxyadenosine + H+ + L-Methionine in the cytosol. Biotin synthase, no gene assigned.
- [2Fe-1S] desulfurated iron-sulfur cluster + IscS with bound sulfur + IscU scaffold protein -> 4 H+ + IscS sulfur acceptor protein + IscU with bound [2Fe-2S] cluster in the cytosol. ISC [2Fe-2S] regeneration, encoded by WP_080914228.1 and WP_080914229.1.
- L-Cysteine + IscS sulfur acceptor protein -> L-Alanine + IscS with bound sulfur in the cytosol. ISC Cysteine desulfuration, encoded by WP_080914229.1.
- 4 H+ + IscU with bound [2Fe-2S] cluster -> [2Fe-2S] iron-sulfur cluster + IscU scaffold protein in the cytosol. ISC [2Fe-2S] Transfer, encoded by WP_080914228.1 and WP_080914229.1.
- 2 [4Fe-4S] iron-sulfur cluster + 2 H+ + Hydrogen peroxide -> 2 [3Fe-4S] damaged iron-sulfur cluster + 2 Fe3+ + 2 H2O in the cytosol. Iron-sulfur cluster damage (peroxide, spontaneous), spontaneous (no gene).
- [3Fe-4S] damaged iron-sulfur cluster + Fe2+ -> [4Fe-4S] iron-sulfur cluster in the cytosol. Iron-sulfur cluster repair, encoded by WP_080914232.1.
- H2O + Pyridoxamine 5'-phosphate -> Phosphate + Pyridoxamine in the cytosol. Hypothetical enyme (EC 3.1.3.74), encoded by WP_080913352.1.
- ATP + Pyridoxamine -> ADP + H+ + Pyridoxamine 5'-phosphate in the cytosol. Pyridoxamine kinase (EC 2.7.1.35), no gene assigned.
- ATP + Pyridoxal -> ADP + H+ + Pyridoxal 5'-phosphate in the cytosol. Pyridoxal kinase (EC 2.7.1.35), no gene assigned.
- H2O + Pyridoxal 5'-phosphate -> Phosphate + Pyridoxal in the cytosol. Pyridoxal 5-phosphate phosphatase (EC 3.1.3.74), encoded by WP_080912772.1 or WP_080913352.1.